Peptidoglycan biosynthesis in Hansschlegelia quercus

Class: Cell wall biogenesis. Proteins placed by automatic annotation (unreviewed entries).

Member: D-alanine--D-alanine ligase (EC 6.3.2.4). Genes: ddl (EYR15_15315, A0A4Q9GD37)
  2 D-alanine + ATP = D-alanyl-D-alanine + ADP + phosphate + H(+) [RHEA:11224]
Member: UDP-N-acetylmuramate dehydrogenase (EC 1.3.1.98). Genes: murB (EYR15_15310, A0A4Q9GDY1)
  UDP-N-acetyl-alpha-D-muramate + NADP(+) = UDP-N-acetyl-3-O-(1-carboxyvinyl)-alpha-D-glucosamine + NADPH + H(+) [RHEA:12248]
Member: glutamate racemase (EC 5.1.1.3). Genes: murI (EYR15_09815, A0A4Q9GJ88)
  L-glutamate = D-glutamate [RHEA:12813]
Member: UDP-N-acetylmuramoyl-L-alanine--D-glutamate ligase (EC 6.3.2.9). Genes: murD (EYR15_15290, A0A4Q9GCZ0)
  UDP-N-acetyl-alpha-D-muramoyl-L-alanine + D-glutamate + ATP = UDP-N-acetyl-alpha-D-muramoyl-L-alanyl-D-glutamate + ADP + phosphate + H(+) [RHEA:16429]
Member: UDP-N-acetylglucosamine 1-carboxyvinyltransferase (EC 2.5.1.7). Genes: murA (EYR15_08590, A0A4Q9GIC2)
  phosphoenolpyruvate + UDP-N-acetyl-alpha-D-glucosamine = UDP-N-acetyl-3-O-(1-carboxyvinyl)-alpha-D-glucosamine + phosphate [RHEA:18681]
Member: UDP-N-acetylmuramate--L-alanine ligase (EC 6.3.2.8). Genes: murC (EYR15_15305, A0A4Q9GAE1)
  UDP-N-acetyl-alpha-D-muramate + L-alanine + ATP = UDP-N-acetyl-alpha-D-muramoyl-L-alanine + ADP + phosphate + H(+) [RHEA:23372]
Member: UDP-N-acetylmuramoyl-L-alanyl-D-glutamate--2,6-diaminopimelate ligase (EC 6.3.2.13). Genes: murE (EYR15_15275, A0A4Q9GAM7)
  UDP-N-acetyl-alpha-D-muramoyl-L-alanyl-D-glutamate + meso-2,6-diaminopimelate + ATP = UDP-N-acetyl-alpha-D-muramoyl-L-alanyl-gamma-D-glutamyl-meso-2,6-diaminopimelate + ADP + phosphate + H(+) [RHEA:23676]
Member: peptidoglycan glycosyltransferase (EC 2.4.99.28). Genes: EYR15_13720 (A0A4Q9GC50), mtgA (EYR15_15965, A0A4Q9GCD2), EYR15_15850 (A0A4Q9GFQ1), pbpC (EYR15_13070, A0A4Q9GG31), EYR15_05375 (A0A4Q9GND8)
  [GlcNAc-(1->4)-Mur2Ac(oyl-L-Ala-gamma-D-Glu-L-Lys-D-Ala-D-Ala)](n)-di-trans,octa-cis-undecaprenyl diphosphate + beta-D-GlcNAc-(1->4)-Mur2Ac(oyl-L-Ala-gamma-D-Glu-L-Lys-D-Ala-D-Ala)-di-trans,octa-cis-undecaprenyl diphosphate = [GlcNAc-(1->4)-Mur2Ac(oyl-L-Ala-gamma-D-Glu-L-Lys-D-Ala-D-Ala)](n+1)-di-trans,octa-cis-undecaprenyl diphosphate + di-trans,octa-cis-undecaprenyl diphosphate + H(+) [RHEA:23708]
Member: UDP-N-acetylmuramoyl-tripeptide--D-alanyl-D-alanine ligase (EC 6.3.2.10). Genes: murF (EYR15_15280, A0A4Q9GAF5)
  D-alanyl-D-alanine + UDP-N-acetyl-alpha-D-muramoyl-L-alanyl-gamma-D-glutamyl-meso-2,6-diaminopimelate + ATP = UDP-N-acetyl-alpha-D-muramoyl-L-alanyl-gamma-D-glutamyl-meso-2,6-diaminopimeloyl-D-alanyl-D-alanine + ADP + phosphate + H(+) [RHEA:28374]
Member: phospho-N-acetylmuramoyl-pentapeptide-transferase (EC 2.7.8.13). Genes: mraY (EYR15_15285, A0A4Q9GGG3)
  UDP-N-acetyl-alpha-D-muramoyl-L-alanyl-gamma-D-glutamyl-meso-2,6-diaminopimeloyl-D-alanyl-D-alanine + di-trans,octa-cis-undecaprenyl phosphate = di-trans,octa-cis-undecaprenyl diphospho-N-acetyl-alpha-D-muramoyl-L-alanyl-D-glutamyl-meso-2,6-diaminopimeloyl-D-alanyl-D-alanine + UMP [RHEA:28386]
Member: undecaprenyldiphospho-muramoylpentapeptide beta-N-acetylglucosaminyltransferase (EC 2.4.1.227). Genes: murG (EYR15_15300, A0A4Q9GAS3)
  di-trans,octa-cis-undecaprenyl diphospho-N-acetyl-alpha-D-muramoyl-L-alanyl-D-glutamyl-meso-2,6-diaminopimeloyl-D-alanyl-D-alanine + UDP-N-acetyl-alpha-D-glucosamine = di-trans,octa-cis-undecaprenyl diphospho-[N-acetyl-alpha-D-glucosaminyl-(1->4)]-N-acetyl-alpha-D-muramoyl-L-alanyl-D-glutamyl-meso-2,6-diaminopimeloyl-D-alanyl-D-alanine + UDP + H(+) [RHEA:31227]
Other members. Genes: EYR15_14550 (A0A4Q9GDI3), murJ (EYR15_04600, A0A4Q9GJ58), EYR15_10145 (A0A4Q9GJD5), EYR15_05050 (A0A4Q9GJE3), EYR15_05715 (A0A4Q9GJL5), EYR15_05410 (A0A4Q9GK75), EYR15_08420 (A0A4Q9GKE9), EYR15_02150 (A0A4Q9GKZ0), EYR15_09335 (A0A4Q9GPV8), EYR15_02345 (A0A4Q9GQ28), EYR15_02785 (A0A4Q9GQJ8), EYR15_02825 (A0A4Q9GSD9), EYR15_02350 (A0A4Q9GT71)
